A KEGG organism pathway
Organism: Pseudomonas asiatica (Prokaryotes > Bacteria > other Gammaproteobacteria > Pseudomonas)
Derived from the reference map by orthology, which does not show that the pathway is active here.
Only part of this genome's gene assignments is listed here.

## Reactions
L-Tyrosine => L-Tyrosyl-tRNA(Tyr). ATP + L-Tyrosine + tRNA(Tyr) <=> AMP + Diphosphate + L-Tyrosyl-tRNA(Tyr) (R02918, EC 6.1.1.1). Catalysed by tyrosyl-tRNA synthetase: tyrS (LG197_07315).
L-Alanine => L-Alanyl-tRNA. ATP + L-Alanine + tRNA(Ala) <=> AMP + Diphosphate + L-Alanyl-tRNA (R03038, EC 6.1.1.7). Catalysed by alanyl-tRNA synthetase: alaS (LG197_25855).
L-Arginine => L-Arginyl-tRNA(Arg). ATP + L-Arginine + tRNA(Arg) <=> AMP + Diphosphate + L-Arginyl-tRNA(Arg) (R03646, EC 6.1.1.19). Catalysed by arginyl-tRNA synthetase: argS (LG197_03150).
L-Asparaginyl-tRNA(Asn) => L-Aspartyl-tRNA(Asn). L-Asparaginyl-tRNA(Asn) + L-Glutamate + Orthophosphate + ADP <=> L-Aspartyl-tRNA(Asn) + L-Glutamine + ATP + H2O (R04212, EC 6.3.5.6). Catalysed by aspartyl-tRNA(Asn)/glutamyl-tRNA(Gln) amidotransferase subunit A: LG197_08280, LG197_09650, gatA (LG197_10000); aspartyl-tRNA(Asn)/glutamyl-tRNA(Gln) amidotransferase subunit B: gatB (LG197_09995); aspartyl-tRNA(Asn)/glutamyl-tRNA(Gln) amidotransferase subunit C: gatC (LG197_10005).
L-Cysteine => L-Cysteinyl-tRNA(Cys). ATP + L-Cysteine + tRNA(Cys) <=> AMP + Diphosphate + L-Cysteinyl-tRNA(Cys) (R03650, EC 6.1.1.16). Catalysed by cysteinyl-tRNA synthetase: cysS (LG197_20620).
L-Glutamine => Glutaminyl-tRNA. ATP + L-Glutamine + tRNA(Gln) <=> AMP + Diphosphate + Glutaminyl-tRNA (R03652, EC 6.1.1.18). Catalysed by glutaminyl-tRNA synthetase: LG197_20625.
Glutaminyl-tRNA => L-Glutamyl-tRNA(Gln). Glutaminyl-tRNA + L-Glutamate + Orthophosphate + ADP <=> L-Glutamyl-tRNA(Gln) + L-Glutamine + ATP + H2O (R03905, EC 6.3.5.7). Catalysed by aspartyl-tRNA(Asn)/glutamyl-tRNA(Gln) amidotransferase subunit A: LG197_08280, LG197_09650, gatA; aspartyl-tRNA(Asn)/glutamyl-tRNA(Gln) amidotransferase subunit B: gatB; aspartyl-tRNA(Asn)/glutamyl-tRNA(Gln) amidotransferase subunit C: gatC.
Glycine => Glycyl-tRNA(Gly). ATP + Glycine + tRNA(Gly) <=> AMP + Diphosphate + Glycyl-tRNA(Gly) (R03654, EC 6.1.1.14). Catalysed by glycyl-tRNA synthetase alpha chain: glyQ (LG197_05250); glycyl-tRNA synthetase beta chain: glyS (LG197_05245).
L-Histidine => L-Histidyl-tRNA(His). ATP + L-Histidine + tRNA(His) <=> AMP + Diphosphate + L-Histidyl-tRNA(His) (R03655, EC 6.1.1.21). Catalysed by histidyl-tRNA synthetase: hisS (LG197_09800).
L-Isoleucine => L-Isoleucyl-tRNA(Ile). ATP + L-Isoleucine + tRNA(Ile) <=> AMP + Diphosphate + L-Isoleucyl-tRNA(Ile) (R03656, EC 6.1.1.5). Catalysed by isoleucyl-tRNA synthetase: ileS (LG197_08230).
L-Leucine => L-Leucyl-tRNA. ATP + L-Leucine + tRNA(Leu) <=> AMP + Diphosphate + L-Leucyl-tRNA (R03657, EC 6.1.1.4). Catalysed by leucyl-tRNA synthetase: leuS (LG197_01650).
L-Lysine => L-Lysyl-tRNA. ATP + L-Lysine + tRNA(Lys) <=> AMP + Diphosphate + L-Lysyl-tRNA (R03658, EC 6.1.1.6). Catalysed by lysyl-tRNA synthetase, class II: lysS (LG197_10870).
L-Methionine => L-Methionyl-tRNA. ATP + L-Methionine + tRNA(Met) <=> AMP + Diphosphate + L-Methionyl-tRNA (R03659, EC 6.1.1.10). Catalysed by methionyl-tRNA synthetase: metG (LG197_27775).
L-Methionyl-tRNA + 10-Formyltetrahydrofolate <=> Tetrahydrofolate + N-Formylmethionyl-tRNA (R03940, EC 2.1.2.9). Catalysed by methionyl-tRNA formyltransferase: fmt (LG197_05280), LG197_21405.
L-Phenylalanine => L-Phenylalanyl-tRNA(Phe). ATP + L-Phenylalanine + tRNA(Phe) <=> AMP + Diphosphate + L-Phenylalanyl-tRNA(Phe) (R03660, EC 6.1.1.20). Catalysed by phenylalanyl-tRNA synthetase alpha chain: pheS (LG197_15040); phenylalanyl-tRNA synthetase beta chain: pheT (LG197_15045).
L-Proline => L-Prolyl-tRNA(Pro). ATP + L-Proline + tRNA(Pro) <=> AMP + Diphosphate + L-Prolyl-tRNA(Pro) (R03661, EC 6.1.1.15). Catalysed by prolyl-tRNA synthetase: LG197_27240.
L-Serine => L-Seryl-tRNA(Ser). ATP + L-Serine + tRNA(Ser) <=> AMP + Diphosphate + L-Seryl-tRNA(Ser) (R03662, EC 6.1.1.11). Catalysed by seryl-tRNA synthetase: serS (LG197_23720).
L-Threonine => L-Threonyl-tRNA(Thr). ATP + L-Threonine + tRNA(Thr) <=> AMP + Diphosphate + L-Threonyl-tRNA(Thr) (R03663, EC 6.1.1.3). Catalysed by threonyl-tRNA synthetase: thrS (LG197_15020).
L-Tryptophan => L-Tryptophanyl-tRNA(Trp). ATP + L-Tryptophan + tRNA(Trp) <=> AMP + Diphosphate + L-Tryptophanyl-tRNA(Trp) (R03664, EC 6.1.1.2). Catalysed by tryptophanyl-tRNA synthetase: LG197_00210.
L-Valine => L-Valyl-tRNA(Val). ATP + L-Valine + tRNA(Val) <=> AMP + Diphosphate + L-Valyl-tRNA(Val) (R03665, EC 6.1.1.9). Catalysed by valyl-tRNA synthetase: LG197_10220.
L-Aspartate => L-Aspartyl-tRNA(Asp). tRNA(Asp) + L-Aspartate + ATP <=> L-Aspartyl-tRNA(Asp) + Diphosphate + AMP (R05577, EC 6.1.1.12). Catalysed by aspartyl-tRNA synthetase: aspS (LG197_27200).
L-Glutamate => L-Glutamyl-tRNA(Glu). tRNA(Glu) + L-Glutamate + ATP <=> L-Glutamyl-tRNA(Glu) + Diphosphate + AMP (R05578, EC 6.1.1.17). Catalysed by glutamyl-tRNA synthetase: gltX (LG197_12780).
L-Serine => L-Seryl-tRNA(Sec). ATP + L-Serine + tRNA(Sec) <=> AMP + Diphosphate + L-Seryl-tRNA(Sec) (R08218, EC 6.1.1.11). Catalysed by seryl-tRNA synthetase: serS.
L-Seryl-tRNA(Sec) => L-Selenocysteinyl-tRNA(Sec). L-Seryl-tRNA(Sec) + Selenophosphoric acid <=> L-Selenocysteinyl-tRNA(Sec) + Orthophosphate (R08219, EC 2.9.1.1). Catalysed by L-seryl-tRNA(Ser) seleniumtransferase: selA (LG197_07635).

## Other genes on the map
LG197_07370: tRNA-Trp [K14235]

Name of this pathway: Aminoacyl-tRNA biosynthesis - Pseudomonas asiatica
KEGG pathway pasi00970
Class: Genetic Information Processing > Translation
